AGORA2 Clostridium citroniae WAL 17108: genome-scale metabolic model of Clostridium citroniae WAL 17108 (version 2.01)
AGORA2 reconstructs the metabolism of human-associated microbes: drafts from KBase/ModelSEED refined with the DEMETER pipeline (Heinken et al. 2023, PMID 36658342).

The model has 2138 reactions, 1826 metabolites and 1549 genes. Metabolites by compartment: cytosol 1353, extracellular space 473.

Subsystems (reactions, genes):
- Transport, extracellular: 493, 375
- Exchange/demand reaction: 484, 118
- Drug metabolism: 172, 4
- Glycerophospholipid metabolism: 120, 35
- Fatty acid synthesis: 105, 44
- Nucleotide interconversion: 62, 72
- Cell wall biosynthesis: 54, 32
- Valine, leucine, and isoleucine metabolism: 30, 36
- Vitamin B12 metabolism: 30, 32
- Glycolysis/gluconeogenesis: 29, 68
- Arginine and proline metabolism: 27, 49
- Pentose phosphate pathway: 23, 79
- Pyruvate metabolism: 20, 50
- Pyrimidine catabolism: 20, 29
- Folate metabolism: 20, 18
- Glycine, serine, alanine, and threonine metabolism: 19, 49
- Pentose and glucuronate interconversions: 18, 34
- Peptide metabolism: 18, 5
- Methionine and cysteine metabolism: 17, 30
- Fructose and mannose metabolism: 17, 32
- Aminosugar metabolism: 16, 30
- Starch and sucrose metabolism: 16, 26
- Purine catabolism: 15, 33
- NAD metabolism: 15, 16
- Terpenoid backbone biosynthesis: 14, 9
- Thiamine metabolism: 13, 17
- Citric acid cycle: 13, 24
- Lysine metabolism: 12, 26
- Vitamin B2 metabolism: 12, 18
- Histidine metabolism: 12, 13
- Phenylalanine metabolism: 12, 19
- Tryptophan metabolism: 11, 18
- Purine synthesis: 11, 11
- Pyrimidine synthesis: 11, 16
- Glyoxylate and dicarboxylate metabolism: 11, 19
- CoA synthesis: 10, 12
- Alanine and aspartate metabolism: 10, 19
- Ubiquinone and other terpenoid-quinone biosynthesis: 10, 2
- Vitamin B6 metabolism: 9, 25
- Propanoate metabolism: 8, 20
- Tyrosine metabolism: 8, 22
- Fatty acid oxidation: 8, 7
- Urea cycle: 8, 13
- Glutamate metabolism: 8, 25
- Galactose metabolism: 7, 12
- Butanoate metabolism: 6, 13
- Plant polysaccharide degradation: 6, 18
- Inositol phosphate metabolism: 5, 4
- Cholesterol metabolism: 5, 5
- Ascorbate and aldarate metabolism: 4, 8
- Nucleotide salvage pathway: 4, 3
- Reactions with no subsystem: 4, 24
- Unassigned: 4, 6
- Heme synthesis: 3, 3
- Lipopolysaccharide biosynthesis: 3, 5
- Sulfur metabolism: 3, 15
- Glutathione metabolism: 2, 5
- Biotin metabolism: 2, 8
- Others: 2, 1
- Benzoate degradation: 2, 4
- Nucleotide sugar metabolism: 2, 3
- Squalene and cholesterol synthesis: 2, 3
- Naphthalene degradation: 2, 3
- ROS detoxification: 2, 4
- Bile acid metabolism: 1, 1
- Aminobenzoate degradation: 1, 1
- Beta-alanine metabolism: 1, 1
- Heparan sulfate degradation: 1, 1
- tRNA Charging: 1, 1
- Miscellaneous: 1, 1
- Taurine and hypotaurine metabolism: 1, 1
- O-glycan degradation: 1, 2
- Nitrogen metabolism: 1, 3
- Oxidative phosphorylation: 1, 1
- Vitamin A metabolism: 1, 8
- Lipoate metabolism: 1, 1
- Carbon fixation in photosynthetic organisms: 1, 3
- Biosynthesis of siderophore group nonribosomal peptides: 1, 1
- Selenoamino acid metabolism: 1, 2
- Steroid metabolism: 1, 4
- Bile acid synthesis: 1, 8

Biomass reaction biomass198: 0.0079397 10-Formyltetrahydrofolate + 0.0079397 2-Demethylmenaquinone 8 + 0.0079397 5-Methyltetrahydrofolate + 0.0079397 acyl carrier protein + 0.0018061 Peptidoglycan polymer (n subunits) + 0.0079397 Adenosylcobalamin + 0.0018061 Anteisoheptadecanoyllipoteichoic acid (n=24), linked, unsubstituted + 0.0018061 Anteisoheptadecanoyllipoteichoic acid (n=24), linked, N-acetyl-D-glucosamine + 0.0018061 Anteisoheptadecanoyllipoteichoic acid (n=24), linked, D-alanine substituted + 0.0018061 Anteisoheptadecanoyllipoteichoic acid (n=24), linked, glucose substituted + 0.26756 L-alanine + 0.0079397 S-Adenosyl-L-methionine + 0.1934 L-arginine + 0.14833 L-asparagine + 0.14833 L-aspartate + 41.2914 ATP + 0.0079397 calcium(2+) + 0.0079397 Chloride + 0.0085871 cardiolipin (tetraoctadecanoyl, n-C18:0) + 0.0085871 cardiolipin (14-methyl-hexadecanoyl, anteiso-C17) + 0.0085871 cardiolipin (15-methyl-hexadecanoyl, iso-C17) + 0.0079397 Coenzyme A + 0.0079397 Co2+ + 0.026124 CTP + 0.0079397 Cu2+ + 0.056954 L-cysteine + 0.013727 dATP + 0.013147 dCTP + 0.013147 dGTP + DNA replication + 0.013727 dTTP + 0.0079397 Flavin adenine dinucleotide oxidized + 0.0079397 Fe2+ + 0.0079397 Fe3+ + 0.26101 L-glutamine + 0.26101 L-glutamate + 0.40933 Glycine + 0.0018061 glycerol teichoic acid (n=45), linked, unsubstituted + 0.0018061 glycerol teichoic acid (n=45), linked, D-ala substituted + 0.0018061 glycerol teichoic acid (n=45), linked, glucose substituted + 0.0079397 Reduced glutathione + 0.042403 GTP + 41.257 proton + 0.081948 L-histidine + 0.0018061 Isoheptadecanoyllipoteichoic acid (n=24), linked, unsubstituted + 0.0018061 Isoheptadecanoyllipoteichoic acid (n=24), linked, N-acetyl-D-glucosamine + 0.0018061 Isoheptadecanoyllipoteichoic acid (n=24), linked, D-alanine substituted + 0.0018061 Isoheptadecanoyllipoteichoic acid (n=24), linked, glucose substituted + 0.27043 L-isoleucine + 0.0079397 potassium + 0.34746 L-leucine + 0.3237 L-lysine + 0.1135 L-methionine + 0.0079397 magnesium + 0.0079397 Mn2+ + 0.0079397 Menaquinone 8 + 0.0079397 Nicotinamide adenine dinucleotide + 0.0079397 Nicotinamide adenine dinucleotide phosphate + 0.0085871 phosphatidylethanolamine (dioctadecanoyl, n-C18:0) + 0.0085871 Phosphatidylethanolamine (14-methyl-hexadecanoyl, anteiso-C17) + 0.0085871 Phosphatidylethanolamine (15-methyl-hexadecanoyl, iso-C17) + 0.0085871 Phosphatidylglycerol (dioctadecanoyl, n-C18:0) + 0.0085871 Phosphatidylglycerol (14-methyl-hexadecanoyl, anteiso-C17) + 0.0085871 Phosphatidylglycerol (15-methyl-hexadecanoyl, iso-C17) + 0.17619 L-phenylalanine + 0.0079397 Protoheme + 0.16103 L-proline + Protein biosynthesis + 0.0079397 Putrescine + 0.0079397 Pyridoxal 5-phosphate + 0.0079397 Ubiquinone-8 + 0.0079397 Riboflavin + RNA transcription + 0.21675 L-serine + 0.0079397 Siroheme + 0.0079397 sulfate + 0.0079397 Spermidine + 0.0018061 Stearoyllipoteichoic acid (n=24), linked, unsubstituted + 0.0018061 Stearoyllipoteichoic acid (n=24), linked, N-acetyl-D-glucosamine + 0.0018061 Stearoyllipoteichoic acid (n=24), linked, D-alanine substituted + 0.0018061 Stearoyllipoteichoic acid (n=24), linked, glucose substituted + 0.0018061 minor teichoic acid (acetylgalactosamine glucose phosphate, n=30) + 0.0079397 5,6,7,8-Tetrahydrofolate + 0.0079397 Thiamine diphosphate + 0.18684 L-threonine + 0.054496 L-tryptophan + 0.11104 L-tyrosine + 0.0018061 Undecaprenyl diphosphate + 0.001806 UDP-D-glucuronate + 0.028225 UTP + 0.30772 L-valine + 0.0079397 Zinc => 0.0072242 Peptidoglycan polymer (n-1 subunits) + 41.257 ADP + 0.0079397 apoprotein + Produced biomass + 0.0079397 Cobinamide + 0.0079397 5,6-Dimethylbenzimidazole + 45.354 Water + 41.2491 hydrogenphosphate + 0.18489 Diphosphate